Hexose metabolism in Cervus elaphus hippelaphus

Class: Carbohydrate metabolism. Proteins placed by automatic annotation (unreviewed entries).

Member: hexokinase (EC 2.7.1.1); glucokinase (EC 2.7.1.2). Genes: Celaphus_00008233 (A0A212CPC6), Celaphus_00008232 (A0A212CPK0), Celaphus_00005791 (A0A212CXQ6)
  D-glucose + ATP = D-glucose 6-phosphate + ADP + H(+) [RHEA:17825]
  a D-hexose + ATP = a D-hexose 6-phosphate + ADP + H(+) [RHEA:22740]
Member: hexokinase (EC 2.7.1.1); glucokinase (EC 2.7.1.2). Genes: Celaphus_00012154 (A0A212CK72), Celaphus_00008235 (A0A212CP82), Celaphus_00005792 (A0A212CXH6), Celaphus_00003467 (A0A212D137)
  D-glucose + ATP = D-glucose 6-phosphate + ADP + H(+) [RHEA:17825]
  a D-hexose + ATP = a D-hexose 6-phosphate + ADP + H(+) [RHEA:22740]
  D-fructose + ATP = D-fructose 6-phosphate + ADP + H(+) [RHEA:16125]
